Organism: Medicago truncatula
Source: MapMan bin assignment (PLAZA 5.0)

Arabinogalactan-protein (73):
Medtr4g093825, Medtr4g093790, Medtr1g009910, Medtr0902s0010, Medtr4g093835, Medtr5g037300, Medtr7g106760, Medtr5g070360, Medtr1g103490, Medtr1g012800, Medtr3g460780, Medtr5g009700, Medtr1g103470, Medtr5g016250, Medtr8g061960, Medtr7g095230, Medtr1g103450, Medtr8g446830, Medtr8g087460, Medtr2g009275, Medtr1g108470, Medtr2g094170, Medtr3g083760, Medtr2g017960, Medtr4g123090,
Medtr4g050170, Medtr7g014880, Medtr3g090600, Medtr4g053380, Medtr2g008580, Medtr8g069315, Medtr2g093980, Medtr4g059840, Medtr1g071730, Medtr2g017970, Medtr4g093810, Medtr3g079210, Medtr2g017950, Medtr2g093990, Medtr6g084630, Medtr5g044170, Medtr1g088970, Medtr5g013285, Medtr2g020370, Medtr8g087470, Medtr3g049390, Medtr6g039690, Medtr8g069283, Medtr7g101080, Medtr1g009950,
Medtr2g087810, Medtr6g039360, Medtr6g039370, Medtr5g098060, Medtr7g075453, Medtr2g437700, Medtr5g006950, Medtr2g018770, Medtr1g009940, Medtr8g087450, Medtr4g059780, Medtr4g059720, Medtr5g098420, Medtr4g459420, Medtr4g059790, Medtr2g008560, Medtr4g059520, Medtr2g090765, Medtr4g095280, Medtr4g107360, Medtr2g089200, Medtr2g093970, Medtr8g085560

Protein (2):
Medtr1g087935, Medtr1g088110

Extensin (17):
Medtr0044s0180, Medtr1g022025, Medtr1g034180, Medtr1g103090, Medtr3g100950, Medtr4g069260, Medtr4g069300, Medtr4g069350, Medtr4g069390, Medtr4g069420, Medtr4g069430, Medtr4g078535, Medtr5g025590, Medtr6g022320, Medtr6g086115, Medtr8g072310, Medtr8g103700

MapMan bin: Cell wall organisation > cell wall proteins > hydroxyproline-rich glycoprotein activities
Identifier: 21.4.1
Parent bin: Cell wall organisation > cell wall proteins
Child terms with annotated genes: Cell wall organisation > cell wall proteins > hydroxyproline-rich glycoprotein activities > arabinogalactan-protein activities (73); Cell wall organisation > cell wall proteins > hydroxyproline-rich glycoprotein activities > proline-rich protein activities (2); Cell wall organisation > cell wall proteins > hydroxyproline-rich glycoprotein activities > extensin activities (17)
